Prephenate biosynthesis in Pelotomaculum propionicicum

Class: Metabolic intermediate biosynthesis. Proteins placed by automatic annotation (unreviewed entries).

Sub-pathway: prephenate from chorismate
Step 1 of 1: chorismate mutase (EC 5.4.99.5). Genes: aroH (Pmgp_01410, A0A4Y7RT33)
  chorismate = prephenate [RHEA:13897]
